A KEGG organism pathway
Organism: Mycolicibacillus koreensis (Prokaryotes > Bacteria > Actinomycetota > Mycolicibacillus)
Derived from the reference map by orthology, which does not show that the pathway is active here.

Genes:
wecA (MKOR_01490): decaprenyl-phosphate N-acetylglucosaminephosphotransferase [K02851; EC 2.7.8.33, 2.7.8.35]

Name of this pathway: O-Antigen repeat unit biosynthesis - Mycolicibacillus koreensis
KEGG pathway mkr00542
Class: Metabolism > Glycan biosynthesis and metabolism

O-antigen is a repetitive glycan polymer synthesized as the most variable part in the lipopolysaccharide (LPS) biosynthesis (map00541). Structural diversity of O-antigen repeat units results from genetic diversity as summarized here for completely sequenced Escherichia coli genomes, many of which are for pathogenic strains.
